EMBL GEMs Deinococcus gobiensis I 0: Valine, leucine, and isoleucine metabolism
Organism: Deinococcus gobiensis I 0
20 reactions and 15 genes.
The model file names no subsystems; reactions are grouped by the subsystem or pathway that their identifiers have in BiGG, VMH, KEGG or MetaCyc, so a group may be only a fragment of its pathway.

1. 3-hydroxyisobutyryl-CoA hydrolase, EC 3.1.2.4
   H2O + (S)-3-Hydroxyisobutyryl-CoA => CoA + H+ + 3-Hydroxy-2-methylpropanoate  (cytosol)

2. 3-hydroxyisobutyrate dehydrogenase, EC 1.1.1.35
   NAD+ + 3-Hydroxy-2-methylpropanoate => H+ + NADH + (S)-Methylmalonate semialdehyde  (cytosol)
   Genes: WP_043801679.1

3. Acetolactate synthase, EC 2.2.1.6
   H+ + 2 Pyruvate => (S)-2-Acetolactate + CO2  (cytosol)

4. Ketol-acid reductoisomerase (2,3-dihydroxy-3-methylbutanoate), EC 1.1.1.86
   (R)-2,3-Dihydroxy-3-methylbutanoate + NADP+ <=> (S)-2-Acetolactate + H+ + NADPH  (cytosol)
   Genes: WP_014685339.1

5. Acyl CoA dehydrogenase  isobutyryl CoA, EC 1.3.99.2
   O2 + 2 Isobutyryl-CoA => 2 H2O + 2 2-Methylprop-2-enoyl-CoA  (cytosol)
   Genes: WP_014683859.1 or WP_043801542.1

6. Dihydroxy-acid dehydratase (2,3-dihydroxy-3-methylbutanoate), EC 4.2.1.9
   (R)-2,3-Dihydroxy-3-methylbutanoate => 3-Methyl-2-oxobutanoate + H2O  (cytosol)
   Genes: WP_014683931.1 or WP_014684005.1 or WP_014684902.1

7. 2-isopropylmalate synthase, EC 2.3.3.13
   3-Methyl-2-oxobutanoate + Acetyl-CoA + H2O => 3-Carboxy-3-hydroxy-4-methylpentanoate + CoA + H+  (cytosol)
   Genes: WP_043801879.1

8. 2-isopropylmalate hydratase, EC 4.2.1.33
   2-Isopropylmaleate + H2O <=> 3-Carboxy-3-hydroxy-4-methylpentanoate  (cytosol)
   Genes: WP_014684718.1 or (WP_014684487.1 and WP_014684490.1)

9. Valine dehydrogenase, EC 1.4.1.23, 1.4.1.9
   H2O + NAD+ + L-Valine <=> 3-Methyl-2-oxobutanoate + H+ + NADH + Ammonium  (cytosol)
   Genes: WP_014686136.1

10. Valine transaminase, EC 2.6.1.6
   2-Oxoglutarate + L-Valine <=> 3-Methyl-2-oxobutanoate + L-Glutamate  (cytosol)
   Genes: WP_050920718.1

11. Isoleucine transaminase, EC 2.6.1.42
   2-Oxoglutarate + L-Isoleucine <=> (S)-3-Methyl-2-oxopentanoate + L-Glutamate  (cytosol)
   Genes: WP_050920718.1

12. Leucine transaminase, EC 2.6.1.67
   2-Oxoglutarate + L-Leucine <=> 4-Methyl-2-oxopentanoate + L-Glutamate  (cytosol)
   Genes: WP_050920718.1

13. L leucine dehydrogenase, EC 1.4.1.9
   H2O + L-Leucine + NAD+ <=> 4-Methyl-2-oxopentanoate + H+ + NADH + Ammonium  (cytosol)
   Genes: WP_014686136.1

14. 3-isopropylmalate dehydrogenase, EC 1.1.1.85
   3-Carboxy-2-hydroxy-4-methylpentanoate + NAD+ => 3-Carboxy-4-methyl-2-oxopentanoate + H+ + NADH  (cytosol)
   Genes: WP_014684491.1

15. 2-Oxo-4-methyl-3-carboxypentanoate decarboxylation, EC 1.1.1.85
   3-Carboxy-4-methyl-2-oxopentanoate + H+ => 4-Methyl-2-oxopentanoate + CO2  (cytosol)
   Genes: WP_014684491.1 (can also be spontaneous)

16. 3-isopropylmalate dehydratase, EC 4.2.1.33
   3-Carboxy-2-hydroxy-4-methylpentanoate <=> 2-Isopropylmaleate + H2O  (cytosol)
   Genes: WP_014684718.1 or (WP_014684487.1 and WP_014684490.1)

17. L-threonine deaminase, EC 4.3.1.19
   L-Threonine => 2-Oxobutanoate + Ammonium  (cytosol)
   Genes: WP_050920802.1

18. 2-aceto-2-hydroxybutanoate synthase, EC 2.2.1.6
   2-Oxobutanoate + H+ + Pyruvate => (S)-2-Aceto-2-hydroxybutanoate + CO2  (cytosol)

19. Ketol-acid reductoisomerase (2-Acetolactate), EC 1.1.1.86
   (S)-2-Aceto-2-hydroxybutanoate + H+ + NADPH <=> (R)-2,3-Dihydroxy-3-methylpentanoate + NADP+  (cytosol)
   Genes: WP_014685339.1

20. Dihydroxy-acid dehydratase (2,3-dihydroxy-3-methylpentanoate), EC 4.2.1.9
   (R)-2,3-Dihydroxy-3-methylpentanoate => (S)-3-Methyl-2-oxopentanoate + H2O  (cytosol)
   Genes: WP_014683931.1 or WP_014684005.1 or WP_014684902.1